Cell division > meiotic recombination > meiotic double strand break processing
Physcomitrium patens, MapMan bin assignment (MapMan store resource 542)

Identifier: 13.3.3
Parent bin: Cell division > meiotic recombination
Child terms with annotated genes: Cell division > meiotic recombination > meiotic double strand break processing > MRE11-RAD50-NBS1 (MRN) complex (3); Cell division > meiotic recombination > meiotic double strand break processing > ssDNA endonuclease (COM1/SAE2) (1)

Cell division > meiotic recombination > meiotic double strand break processing > MRE11-RAD50-NBS1 (MRN) complex (3):
pp3c4_14090v3.1 pp3c24_2350v3.1 pp3c10_3760v3.1

Cell division > meiotic recombination > meiotic double strand break processing > ssDNA endonuclease (COM1/SAE2) (1):
pp3c16_2140v3.1
